Purine and Pyrimidine Biosynthesis in Vibrio natriegens NBRC 15636 = ATCC 14048 = DSM 759
Subsystem of model_VN_M9_vio-o2 (27410/group-assignment-2021-group_1_vibrio_natriegens_2021), a genome-scale metabolic model of Vibrio natriegens NBRC 15636 = ATCC 14048 = DSM 759. It holds 23 reactions and 24 genes.
The model file names no subsystems; reactions are grouped by the subsystem or pathway that their identifiers have in BiGG, VMH, KEGG or MetaCyc, so a group may be only a fragment of its pathway.

- L-Aspartate + Carbamoyl phosphate → N-Carbamoyl-L-aspartate + H+ + Phosphate in the cytosol. Aspartate carbamoyltransferase (EC 2.1.3.2), encoded by WP_020334484.1 or (WP_014233064.1 and WP_020334484.1).
- (S)-Dihydroorotate + H2O ⇌ N-Carbamoyl-L-aspartate + H+ in the cytosol. Dihydroorotase (EC 3.5.2.3), encoded by WP_014234745.1.
- ATP + L-Glutamine + H2O + UTP → ADP + CTP + L-Glutamate + 2 H+ + Phosphate in the cytosol. CTP synthase (glutamine) (EC 6.3.4.2), encoded by WP_020333971.1.
- (S)-Dihydroorotate + Ubiquinone-8 → Orotate + Ubiquinol-8 in the cytosol. Dihydoorotic acid dehydrogenase (quinone8), encoded by WP_014231887.1.
- Orotidine 5'-phosphate + Diphosphate ⇌ Orotate + 5-Phospho-alpha-D-ribose 1-diphosphate in the cytosol. Orotate phosphoribosyltransferase (EC 2.4.2.10), encoded by WP_014230580.1.
- L-Glutamine + H2O + 5-Phospho-alpha-D-ribose 1-diphosphate → L-Glutamate + Diphosphate + 5-Phospho-beta-D-ribosylamine in the cytosol. Glutamine phosphoribosyldiphosphate amidotransferase (EC 2.4.2.14), encoded by WP_014232604.1.
- ATP + Glycine + 5-Phospho-beta-D-ribosylamine ⇌ ADP + N1-(5-Phospho-D-ribosyl)glycinamide + H+ + Phosphate in the cytosol. Phosphoribosylglycinamide synthase (EC 6.3.4.13), encoded by WP_014233273.1.
- 10-Formyltetrahydrofolate + N1-(5-Phospho-D-ribosyl)glycinamide ⇌ N2-Formyl-N1-(5-phospho-D-ribosyl)glycinamide + H+ + 5,6,7,8-Tetrahydrofolate in the cytosol. Phosphoribosylglycinamide formyltransferase (EC 2.1.2.2), encoded by WP_014232733.1.
- ATP + N2-Formyl-N1-(5-phospho-D-ribosyl)glycinamide + L-Glutamine + H2O → ADP + 2-(Formamido)-N1-(5-phospho-D-ribosyl)acetamidine + L-Glutamate + H+ + Phosphate in the cytosol. Phosphoribosylformylglycinamidine synthase (EC 6.3.5.3), encoded by WP_020333690.1.
- ATP + 2-(Formamido)-N1-(5-phospho-D-ribosyl)acetamidine → ADP + 5-amino-1-(5-phospho-D-ribosyl)imidazole + 2 H+ + Phosphate in the cytosol. Phosphoribosylaminoimidazole synthase (EC 6.3.3.1), encoded by WP_014232732.1.
- 10-Formyltetrahydrofolate + 5-Amino-1-(5-Phospho-D-ribosyl)imidazole-4-carboxamide ⇌ 5-Formamido-1-(5-phospho-D-ribosyl)imidazole-4-carboxamide + 5,6,7,8-Tetrahydrofolate in the cytosol. Phosphoribosylaminoimidazolecarboxamide formyltransferase (EC 2.1.2.3), encoded by WP_020334699.1.
- H2O + IMP ⇌ 5-Formamido-1-(5-phospho-D-ribosyl)imidazole-4-carboxamide in the cytosol. IMP cyclohydrolase (EC 3.5.4.10), encoded by WP_020334699.1.
- ATP + Formate + N1-(5-Phospho-D-ribosyl)glycinamide → ADP + N2-Formyl-N1-(5-phospho-D-ribosyl)glycinamide + H+ + Phosphate in the cytosol. GAR transformylase-T (EC 2.1.2.-), encoded by WP_020333042.1.
- (S)-Dihydroorotate + Menaquinone 8 → Menaquinol 8 + Orotate in the cytosol. Dihydroorotic acid (menaquinone-8), encoded by WP_014231887.1.
- H+ + Orotidine 5'-phosphate → CO2 + UMP in the cytosol. Orotidine-5'-phosphate decarboxylase (EC 4.1.1.23), encoded by WP_020335616.1.
- 5-amino-1-(5-phospho-D-ribosyl)imidazole-4-carboxylate + L-Aspartate + ATP → (S)-2-[5-Amino-1-(5-phospho-D-ribosyl)imidazole-4-carboxamido]succinate + ADP + H+ + Phosphate in the cytosol. Phosphoribosylaminoimidazolesuccinocarboxamide synthase (EC 6.3.2.6), encoded by WP_020333021.1.
- (S)-2-[5-Amino-1-(5-phospho-D-ribosyl)imidazole-4-carboxamido]succinate ⇌ 5-Amino-1-(5-Phospho-D-ribosyl)imidazole-4-carboxamide + Fumarate in the cytosol. Adenylosuccinate lyase (EC 4.3.2.2), encoded by WP_014231477.1.
- N6-(1,2-Dicarboxyethyl)-AMP ⇌ AMP + Fumarate in the cytosol. Adenylsuccinate lyase (EC 4.3.2.2), encoded by WP_014231477.1.
- L-Aspartate + GTP + IMP → N6-(1,2-Dicarboxyethyl)-AMP + GDP + 2 H+ + Phosphate in the cytosol. Adenylosuccinate synthase (EC 6.3.4.4), encoded by WP_014233201.1 or WP_020334438.1.
- GMP + 2 H+ + Nicotinamide adenine dinucleotide phosphate - reduced → IMP + Nicotinamide adenine dinucleotide phosphate + Ammonium in the cytosol. GMP reductase (EC 1.7.1.7), encoded by WP_014233825.1.
- H2O + IMP + Nicotinamide adenine dinucleotide → H+ + Nicotinamide adenine dinucleotide - reduced + Xanthosine 5'-phosphate in the cytosol. IMP dehydrogenase (EC 1.1.1.205), encoded by WP_014231267.1 or WP_014234668.1 or WP_020333650.1.
- ATP + Ammonium + Xanthosine 5'-phosphate → AMP + GMP + 2 H+ + Diphosphate in the cytosol. GMP synthase (EC 6.3.5.2), encoded by WP_020332835.1.
- ATP + L-Glutamine + H2O + Xanthosine 5'-phosphate → AMP + L-Glutamate + GMP + 2 H+ + Diphosphate in the cytosol. GMP synthase (EC 6.3.5.2), encoded by WP_014230949.1 or WP_020332835.1.